L-histidine biosynthesis in [Clostridium] symbiosum WAL-14163

Class: Amino-acid biosynthesis. Proteins placed by automatic annotation (unreviewed entries).

Sub-pathway: L-histidine from 5-phospho-alpha-D-ribose 1-diphosphate
Step 8 of 9: histidinol-phosphatase (EC 3.1.3.15). Genes: HMPREF9474_02404 (E7GNA9)
  L-histidinol phosphate + H2O = L-histidinol + phosphate [RHEA:14465]
Step 9 of 9: histidinol dehydrogenase (EC 1.1.1.23). Genes: hisD (HMPREF9474_03013, E7GQ18)
  L-histidinol + 2 NAD(+) + H2O = L-histidine + 2 NADH + 3 H(+) [RHEA:20641]
